DTTP biosynthesis in Rhodovulum kholense

Class: Pyrimidine metabolism. Proteins placed by automatic annotation (unreviewed entries).

Member: thymidylate synthase (FAD) (EC 2.1.1.148). Genes: thyX (C8N38_11738, A0A8E2VIN9)
  dUMP + (6R)-5,10-methylene-5,6,7,8-tetrahydrofolate + NADPH + H(+) = dTMP + (6S)-5,6,7,8-tetrahydrofolate + NADP(+) [RHEA:29043]
